sporopollenin precursors biosynthesis

Organism: Ostreococcus lucimarinus
Source: OlucimarinusCyc enzyme list, placed on PMN pathways by enzyme name (computationally predicted pathway/genome database)

Reaction steps:
1. lauroyl-CoA + H2O => H+ + laurate + coenzyme A (EC 3.1.2.2; RXN-9627)
   no enzyme is linked to this step in the database
2. laurate + NADPH + dioxygen + H+ => 7-hydroxylaurate + NADP+ + H2O (EC 1.14.13.206; RXN-12186)
   no enzyme is linked to this step in the database
3. coenzyme A + 7-hydroxylaurate + ATP => 7-hydroxylauroyl-CoA + diphosphate + AMP (EC 6.2.1.3; RXN-12184)
   no enzyme is linked to this step in the database
4. 7-hydroxylauroyl-CoA + 3 malonyl-CoA + 2 H+ => 2-(8-hydroxy-2-oxotridecyl)-6-oxopyran-4-olate + 3 CO2 + 4 coenzyme A (RXN-16407)
   no enzyme is linked to this step in the database
5. 2-(8-hydroxy-2-oxotridecyl)-6-oxopyran-4-olate + NADPH + H+ => 2-(2,8-dihydroxytridecyl)-6-oxopyran-4-olate + NADP+ (EC 1.1.1; RXN-16406)
   no enzyme is linked to this step in the database
6. 7-hydroxylauroyl-CoA + 2 NADPH + 2 H+ => dodecane-1,7-diol + coenzyme A + 2 NADP+ (EC 1.2.1.84; RXN-16408)
   no enzyme is linked to this step in the database
   follows step 3
7. stearoyl-CoA + H2O => H+ + stearate + coenzyme A (EC 3.1.2.2; RXN-9624)
   no enzyme is linked to this step in the database
8. stearate + dioxygen + a reduced [NADPH-hemoprotein reductase] => 18-hydroxystearate + an oxidized [NADPH-hemoprotein reductase] + H2O (EC 1.14.14.80; RXN-16399)
   no enzyme is linked to this step in the database
9. 18-hydroxystearate + coenzyme A + ATP => 18-hydroxystearoyl-CoA + diphosphate + AMP (EC 6.2.1.3; RXN-16401)
   no enzyme is linked to this step in the database
10. 18-hydroxystearoyl-CoA + 2 NADPH + 2 H+ => 1,18-octadecane-diol + coenzyme A + 2 NADP+ (EC 1.2.1.84; RXN-16405)
   no enzyme is linked to this step in the database
11. oleoyl-CoA + H2O => H+ + oleate + coenzyme A (EC 3.1.2.2; RXN-9666)
   no enzyme is linked to this step in the database
12. oleate + dioxygen + a reduced [NADPH-hemoprotein reductase] => 18-hydroxyoleate + an oxidized [NADPH-hemoprotein reductase] + H2O (EC 1.14.14.80; RXN-16400)
   no enzyme is linked to this step in the database
13. 18-hydroxyoleate + coenzyme A + ATP => 18-hydroxyoleoyl-CoA + diphosphate + AMP (EC 6.2.1.3; RXN-16402)
   no enzyme is linked to this step in the database
14. 18-hydroxyoleoyl-CoA + 2 NADPH + 2 H+ => (9Z)-octadec-9-ene-1,18-diol + coenzyme A + 2 NADP+ (EC 1.2.1.84; RXN-16404)
   no enzyme is linked to this step in the database
15. palmitoyl-CoA + H2O => H+ + palmitate + coenzyme A (EC 3.1.2.2; PALMITOYL-COA-HYDROLASE-RXN)
   enzyme: palmitoyl-CoA thioesterase, encoded by OST_09_014_045, EUGENE.0900010109, E_GWEUK.5.189.1, E_GWEUK.12.230.1
16. palmitate + dioxygen + a reduced [NADPH-hemoprotein reductase] => 16-hydroxypalmitate + an oxidized [NADPH-hemoprotein reductase] + H2O (EC 1.14.14.80; RXN-16398)
   no enzyme is linked to this step in the database
17. 16-hydroxypalmitate + coenzyme A + ATP => 16-hydroxypalmitoyl-CoA + diphosphate + AMP (EC 6.2.1.3; RXN-16389)
   no enzyme is linked to this step in the database
18. 16-hydroxypalmitoyl-CoA + 2 NADPH + 2 H+ => 1,16-hexadecane-diol + coenzyme A + 2 NADP+ (EC 1.2.1.84; RXN-16403)
   no enzyme is linked to this step in the database

Genes (4): OST_09_014_045, EUGENE.0900010109, E_GWEUK.5.189.1, E_GWEUK.12.230.1

Identifier: PWY-6733
Synonyms: sporopollenin monomer biosynthesis
Pathway class: Metabolic Clusters; Plant Cell Structures
Evidence in the reference record: experimental
References: PMID 21193572

Summary (from the reference record of this pathway):
Sporopollenin is a complex polymer that constitutes the outer (exine) layer of spores and pollen wall. The sporopollenin polymer confers on the exine physical strength, chemical inertness and elasticity. The chemical composition of sporopollenin remains poorly characterized due to its extreme resistance to chemical and biological degradations. However limited data indicates the presence of aliphatic polyhydroxy compounds and phenolic hydroxyl groups [PMID 14713155]. Several genes and their encoded enzymes involved in sporopollenin biosynthesis have been identified in the recent years [PMID 21193572, 19700560, 21193570, 17496121, 19218397]. The genetic and biochemical data further suggest that sporopollenin components include hydroxylated fatty acids and their derived tetraketide α-pyrones. The sporopollenin components are presumably coupled with ester and ether linkages. Nonetheless, the exact chemical nature of the sporopollenin polymer and its components still remains to be elucidated. For example, although in vitro enzyme characterization supports the presence of tetraketide α-pyrones but their occurrence in Arabidopsis has not been reported. CYP704B1, CYP703A2, ACOS5, PKSA, PKSB, TKPR1 and TKPR2 are tightly co-expressed.
